A KEGG organism pathway
Organism: Myotis lucifugus (little brown bat) (Eukaryotes > Animals > Mammals > Chiroptera)
Projected from a reference pathway through KEGG orthologs, so not all of it need apply to this organism.

[Interactions and regulation (reference wiring, genes placed by orthology)]
  Key: -> activation, -| inhibition, => induced expression, =| repressed expression, --- binding, -+- dissociation, ..> indirect effect, -/- lost interaction, ... state change.
  NECTIN1/NECTIN3/102422476 [NECTIN2] --- NECTIN1/NECTIN3/102422476 [NECTIN2]
  NECTIN1/NECTIN3/102422476 [NECTIN2] -> PARD3
  NECTIN1/NECTIN3/102422476 [NECTIN2] ..> SRC
  SRC -> FARP2 (phosphorylation)
  SRC ..> RAC1/RAC2
  FARP2 -> CDC42
  CDC42 -> WASL; WAS; 102420198 [IQGAP1]/102422362 [IQGAP1]
  CDC42 ..> RAC1/RAC2
  WASL -> 102425233 [ACTB_G1]/102433374 [ACTB_G1]
  102425233 [ACTB_G1]/102433374 [ACTB_G1] --- ACTN1/ACTN4; VCL; TJP1; CTNNA3/CTNNA1/CTNNA2
  ACTN1/ACTN4 --- LMO7; SSX2IP
  LMO7 --- AFDN
  AFDN --- NECTIN1/NECTIN3/102422476 [NECTIN2]
  AFDN -> 102425233 [ACTB_G1]/102433374 [ACTB_G1]
  SSX2IP --- AFDN
  CTNNA3/CTNNA1/CTNNA2 --- ACTN1/ACTN4; VCL; CTNNB1
  VCL --- SORBS1
  SORBS1 --- AFDN
  WAS -> 102425233 [ACTB_G1]/102433374 [ACTB_G1]
  102420198 [IQGAP1]/102422362 [IQGAP1] -> 102425233 [ACTB_G1]/102433374 [ACTB_G1]
  RAC1/RAC2 -> 102420198 [IQGAP1]/102422362 [IQGAP1]; WASF2/WASF1/WASF3
  WASF2/WASF1/WASF3 -> 102425233 [ACTB_G1]/102433374 [ACTB_G1]
  CTNND1 -> RAC1/CDC42/RAC2
  RAC1/CDC42/RAC2 -| 102420198 [IQGAP1]/102422362 [IQGAP1]
  ACP1 -> CTNNB1 (dephosphorylation)
  PTPRM -> CTNNB1; CTNND1 (dephosphorylation)
  CDH1 --- CDH1; CTNNB1
  CSNK2A2/CSNK2A1/CSNK2B -> CTNNB1 (phosphorylation)
  RHOA/102430746 [RHOA] -> 102425233 [ACTB_G1]/102433374 [ACTB_G1]
  PTPRB -> CTNNB1 (dephosphorylation)
  PTPRF -> CTNNB1 (dephosphorylation)
  PTPN1 -> CTNNB1 (dephosphorylation)
  PTPN6 -> CTNND1 (dephosphorylation)
  PTPRJ -> CTNND1 (dephosphorylation)
  CTNND1 -| RHOA/102430746 [RHOA]
  TCF7 group (TCF7, TCF7L1, TCF7L2, LEF1) --- CTNNB1
  IGF1R -| CTNNB1 (phosphorylation)
  CTNNB1 -> CTNNB1
  CDH1 -+- CDH1; CTNNB1
  102420198 [IQGAP1]/102422362 [IQGAP1] -| CTNNB1
  SRC -| CTNNB1 (phosphorylation)
  YES1 -| CTNND1 (phosphorylation)
  YES1 -> FYN; FER (phosphorylation)
  FER -| CTNNB1; CTNND1 (phosphorylation)
  FYN -| CTNNB1; CTNND1 (phosphorylation)
  CTNNA3/CTNNA1/CTNNA2 -+- CTNNB1; 102425233 [ACTB_G1]/102433374 [ACTB_G1]
  CTNNA3/CTNNA1/CTNNA2 --- TJP1; AFDN
  102425233 [ACTB_G1]/102433374 [ACTB_G1] --- AFDN
  CDH5 --- CDH5
  CDH5 --- CTNNB1
  CTNNB1 --- CCM2
  CCM2 --- PDCD10; SMURF1/SMURF2
  SMURF1/SMURF2 -| RHOA/102430746 [RHOA] (ubiquitination)
  RHOA/102430746 [RHOA] -> ROCK1/ROCK2
  ROCK1/ROCK2 -> MYL2 group (MYL2, MYL7, MYL9, MYL10, MYL11, 102442553 [MYL12], 102442866 [MYL12]) (phosphorylation)
  MET -| CTNND1; CTNNB1 (phosphorylation)
  EGFR/ERBB2 -| CTNND1; CTNNB1 (phosphorylation)
  EGFR/ERBB2 ..> MAPK1/MAPK3
  MAPK1/MAPK3 ..> SNAI2
  FGFR1 ..> SNAI1
  TGFBR2/TGFBR1 ..> SNAI1; the complex of SMAD4 + SMAD3
  HEG1 --- KRIT1
  KRIT1 --- CCM2; RAP1A/RAP1B
  RAP1A/RAP1B --- 102434693 [RADIL]
  ARHGAP29 -| RHOA/102430746 [RHOA]
  MAP3K7 -> NLK (phosphorylation)

[Genes]
  FER (102416805): tyrosine-protein kinase Fer isoform X1 [K08889; EC 2.7.10.2]
  MAPK1 (102417755): mitogen-activated protein kinase 1 [K04371; EC 2.7.11.24]
  TCF7L1 (102417756): transcription factor 7-like 1 [K04490]
  PTPN1 (102417949): tyrosine-protein phosphatase non-receptor type 1 isoform X1 [K05696; EC 3.1.3.48]
  RAP1A (102418362): ras-related protein Rap-1A [K04353]
  RAC2 (102418852): ras-related C3 botulinum toxin substrate 2 [K07860]
  CCM2 (102419161): LOW QUALITY PROTEIN: cerebral cavernous malformations 2 protein [K26416]
  ROCK1 (102419225): rho-associated protein kinase 1 isoform X1 [K04514; EC 2.7.11.39]
  SMAD4 (102419263): mothers against decapentaplegic homolog 4 isoform X1 [K04501]
  SNAI2 (102419471): zinc finger protein SNAI2 isoform X2 [K05706]
  WASF3 (102419610): wiskott-Aldrich syndrome protein family member 3 [K06083]
  CTNND1 (102420147): catenin delta-1 isoform X5 [K05690]
  102420198: ras GTPase-activating-like protein IQGAP1 [K16848]
  FARP2 (102420290): FERM, ARHGEF and pleckstrin domain-containing protein 2 isoform X1 [K06082]
  SNAI1 (102420574): zinc finger protein SNAI1 [K05707]
  CTNNA3 (102420650): catenin alpha-3 [K05691]
  PTPRM (102420964): LOW QUALITY PROTEIN: receptor-type tyrosine-protein phosphatase mu [K05693; EC 3.1.3.48]
  SMURF1 (102421508): E3 ubiquitin-protein ligase SMURF1 isoform X1 [K04678; EC 2.3.2.26]
  MAPK3 (102422236): mitogen-activated protein kinase 3 [K04371; EC 2.7.11.24]
  RHOA (102422264): transforming protein RhoA [K04513]
  102422362: LOW QUALITY PROTEIN: ras GTPase-activating-like protein IQGAP1 [K16848]
  102422476: nectin-2-like [K06531]
  MYL9 (102422575): myosin regulatory light polypeptide 9 [K12755]
  FYN (102422740): tyrosine-protein kinase Fyn isoform X2 [K05703; EC 2.7.10.2]
  TJP1 (102423361): LOW QUALITY PROTEIN: tight junction protein ZO-1 [K05701]
  FGFR1 (102423450): fibroblast growth factor receptor 1 isoform X1 [K04362; EC 2.7.10.1]
  HEG1 (102423695): protein HEG homolog 1 [K24472]
  WASL (102423782): neural Wiskott-Aldrich syndrome protein [K23612]
  CREBBP (102424403): CREB-binding protein isoform X4 [K04498; EC 2.3.1.48]
  NLK (102424419): serine/threonine-protein kinase NLK [K04468; EC 2.7.11.24]
  CSNK2A2 (102424956): casein kinase II subunit alpha' [K03097; EC 2.7.11.1]
  WAS (102425167): wiskott-Aldrich syndrome protein [K05747]
  102425233: actin, cytoplasmic 2 [K05692]
  KRIT1 (102427594): krev interaction trapped protein 1 isoform X1 [K17705]
  PDCD10 (102427737): programmed cell death protein 10 [K18269]
  ERBB2 (102427788): receptor tyrosine-protein kinase erbB-2 [K05083; EC 2.7.10.1]
  SMAD3 (102427892): mothers against decapentaplegic homolog 3 isoform X1 [K23605]
  WASF1 (102428022): wiskott-Aldrich syndrome protein family member 1 isoform X1 [K05753]
  TCF7L2 (102428683): transcription factor 7-like 2 isoform X5 [K04491]
  MAP3K7 (102429407): mitogen-activated protein kinase kinase kinase 7 isoform X1 [K04427; EC 2.7.11.25]
  MYL10 (102429793): myosin regulatory light chain 10 [K12756]
  CDH5 (102429998): cadherin-5 [K06533]
  SRC (102430207): proto-oncogene tyrosine-protein kinase Src isoform X1 [K05704; EC 2.7.10.2]
  NECTIN3 (102430432): nectin-3 isoform X1 [K06592]
  IGF1R (102430595): LOW QUALITY PROTEIN: insulin-like growth factor 1 receptor [K05087; EC 2.7.10.1]
  102430746: transforming protein RhoA-like isoform X1 [K04513]
  CDH1 (102430843): cadherin-1 isoform X2 [K05689]
  EP300 (102430864): histone acetyltransferase p300 isoform X2 [K04498; EC 2.3.1.48]
  ROCK2 (102431516): rho-associated protein kinase 2 [K17388; EC 2.7.11.39]
  CSNK2B (102431539): casein kinase II subunit beta [K03115]
  PTPN6 (102431735): LOW QUALITY PROTEIN: tyrosine-protein phosphatase non-receptor type 6 [K05697; EC 3.1.3.48]
  ARHGAP29 (102432239): LOW QUALITY PROTEIN: rho GTPase-activating protein 29 [K20644]
  ACTN1 (102432738): alpha-actinin-1 isoform X2 [K05699]
  TCF7 (102433022): transcription factor 7 isoform X4 [K02620]
  TGFBR1 (102433176): TGF-beta receptor type-1 [K04674; EC 2.7.11.30]
  WASF2 (102433295): wiskott-Aldrich syndrome protein family member 2 isoform X2 [K05748]
  102433374: actin, cytoplasmic 1-like [K05692]
  MYL11 (102433527): myosin regulatory light chain 2, skeletal muscle isoform [K12758]
  TGFBR2 (102434274): TGF-beta receptor type-2 [K04388; EC 2.7.11.30]
  102434693: Ras-associating and dilute domain-containing protein [K26418]
  EGFR (102435209): epidermal growth factor receptor [K04361; EC 2.7.10.1]
  RAC1 (102435667): ras-related C3 botulinum toxin substrate 1 isoform X1 [K04392]
  VCL (102436155): vinculin [K05700]
  MYL7 (102436444): myosin regulatory light chain 2, atrial isoform [K12754]
  CSNK2A1 (102437183): casein kinase II subunit alpha isoform X1 [K03097; EC 2.7.11.1]
  INSR (102437355): LOW QUALITY PROTEIN: insulin receptor [K04527; EC 2.7.10.1]
  ACP1 (102437475): low molecular weight phosphotyrosine protein phosphatase isoform X2 [K14394; EC 3.1.3.2, 3.1.3.48]
  LMO7 (102438077): LOW QUALITY PROTEIN: LIM domain only protein 7 [K06084]
  PTPRB (102438126): LOW QUALITY PROTEIN: receptor-type tyrosine-protein phosphatase beta [K05694; EC 3.1.3.48]
  MYL2 (102438342): myosin regulatory light chain 2, ventricular/cardiac muscle isoform [K10351]
  SORBS1 (102438405): sorbin and SH3 domain-containing protein 1 [K06086]
  CTNNA1 (102438484): catenin alpha-1 isoform X1 [K05691]
  NECTIN1 (102438921): nectin-1 [K06081]
  CDC42 (102439024): cell division control protein 42 homolog isoform X1 [K04393]
  AFDN (102439095): LOW QUALITY PROTEIN: afadin [K05702]
  LEF1 (102439262): lymphoid enhancer-binding factor 1 isoform X3 [K04492]
  CTNNA2 (102439453): catenin alpha-2 isoform X4 [K05691]
  PARD3 (102440360): partitioning defective 3 homolog isoform X20 [K04237]
  ACTN4 (102440413): LOW QUALITY PROTEIN: alpha-actinin-4 [K05699]
  PTPRF (102440978): receptor-type tyrosine-protein phosphatase F [K05695; EC 3.1.3.48]
  PTPRJ (102441008): receptor-type tyrosine-protein phosphatase eta [K05698; EC 3.1.3.48]
  MET (102441042): hepatocyte growth factor receptor isoform X1 [K05099; EC 2.7.10.1]
  CTNNB1 (102441147): catenin beta-1 isoform X1 [K02105]
  RAP1B (102441232): ras-related protein Rap-1b [K07836]
  YES1 (102441669): tyrosine-protein kinase Yes isoform X2 [K05705; EC 2.7.10.2]
  102442553: myosin regulatory light chain 12B isoform X3 [K12757]
  102442866: myosin regulatory light chain 12A-like [K12757]
  SMURF2 (102442881): E3 ubiquitin-protein ligase SMURF2 [K04678; EC 2.3.2.26]
  SSX2IP (102443068): afadin- and alpha-actinin-binding protein isoform X6 [K06085]

Name of this pathway: Adherens junction - Myotis lucifugus (little brown bat)
KEGG pathway mlf04520
Class: Cellular Processes > Cellular community - eukaryotes

Cell-cell adherens junctions (AJs), the most common type of intercellular adhesions, are important for maintaining tissue architecture and cell polarity and can limit cell movement and proliferation. At AJs, E-cadherin serves as an essential cell adhesion molecules (CAMs). The cytoplasmic tail binds beta-catenin, which in turn binds alpha-catenin. Alpha-catenin is associated with F-actin bundles directly and indirectly. The integrity of the cadherin-catenin complex is negatively regulated by phosphorylation of beta-catenin by receptor tyrosine kinases (RTKs) and cytoplasmic tyrosine kinases (Fer, Fyn, Yes, and Src), which leads to dissociation of the cadherin-catenin complex. Integrity of this complex is positively regulated by beta -catenin phosphorylation by casein kinase II, and dephosphorylation by protein tyrosine phosphatases. Changes in the phosphorylation state of beta-catenin affect cell-cell adhesion, cell migration and the level of signaling beta-catenin. Wnt signaling acts as a positive regulator of beta-catenin by inhibiting beta-catenin degradation, which stabilizes beta-catenin, and causes its accumulation. Cadherin may acts as a negative regulator of signaling beta-catenin as it binds beta-catenin at the cell surface and thereby sequesters it from the nucleus. Nectins also function as CAMs at AJs, but are more highly concentrated at AJs than E-cadherin. Nectins transduce signals through Cdc42 and Rac, which reorganize the actin cytoskeleton, regulate the formation of AJs, and strengthen cell-cell adhesion.

[Related pathways]
  MAPK signaling pathway; Cytokine-cytokine receptor interaction; Wnt signaling pathway; TGF-beta signaling pathway; Tight junction; Regulation of actin cytoskeleton
